mTOR signaling pathway - Clavelina lepadiformis (light-bulb sea squirt)
KEGG pathway clep04150
Organism: Clavelina lepadiformis (light-bulb sea squirt) (Eukaryotes > Animals > other Chordates > Tunicates)
Genes are placed on KEGG's reference pathway by orthology. The organism may not use every step.
Only part of this genome's gene assignments is listed here.
Class: Environmental Information Processing > Signal transduction

## Interactions and regulation (reference wiring, genes placed by orthology)
- 143470415 [MIOS] group (143470415 [MIOS], 143464899 [SEH1], 143465715 [WDR24], 143451408 [WDR59]) inhibits 143445376 [DEPDC5]/143459489 [NPRL2]/143446856 [NPRL3].
- 143445376 [DEPDC5]/143459489 [NPRL2]/143446856 [NPRL3] inhibits 143469636 [RRAGA_B].
- 143469636 [RRAGA_B] binds 143444355 [RRAGC_D].
- 143451906 [SLC7A5] binds 143459434 [SLC3A2].
- AMP activates 143452111 [PRKAA].
- 143452111 [PRKAA] activates the complex of 143445415 [TSC2] + 143458664 [TBC1D7] by phosphorylation.
- 143452111 [PRKAA] inhibits 143468355 [MTOR] by phosphorylation.
- The complex of 143445415 [TSC2] + 143458664 [TBC1D7] inhibits 143461192 [RHEB]/143470044 [RHEB].
- 143461192 [RHEB]/143470044 [RHEB] activates 143468355 [MTOR].
- 143468355 [MTOR] binds 143451445 [MLST8], 143451405 [TELO2], 143465435 [RAPTOR] and 143469994 [TTI1].
- 143468355 [MTOR] activates 143447160 [CLIP1], 143450388 [LPIN] and 143452075 [RPS6KB] by phosphorylation.
- 143468355 [MTOR] inhibits 143446051 [ULK2] and 143444335 [EIF4EBP1] by phosphorylation.
- 143451405 [TELO2] binds 143469994 [TTI1].
- 143452075 [RPS6KB] activates 143459759 [EIF4B] and 143468334 [RP-S6e] by phosphorylation.
- 143470276 [STRADA] activates 143452111 [PRKAA] by phosphorylation.
- 143446750 [ATPeV1A] group (143446750 [ATPeV1A], 143459754 [ATPeV1B], 143452010 [ATPeV1C], 143461666 [ATPeV1D], 143445392 [ATPeV1E], 143470525 [ATPeV1F], 143469847 [ATPeV1G], 143452197 [ATPeV1H]) activates 143456525 [LAMTOR1]/143452105 [LAMTOR2]/143449784 [LAMTOR3].
- 143456525 [LAMTOR1]/143452105 [LAMTOR2]/143449784 [LAMTOR3] activates the complex of 143469636 [RRAGA_B] + 143444355 [RRAGC_D].
- The complex of 143469636 [RRAGA_B] + 143444355 [RRAGC_D] activates 143468355 [MTOR].
- 143460718 [SKP2] inhibits 143469636 [RRAGA_B] by ubiquitination.
- 143465773 [WNT2] group (143465773 [WNT2], 143459906 [WNT5], 143468935 [WNT6], 143469475 [WNT10]) activates the complex of 143468622 [FZD1_7] group (143468622 [FZD1_7], 143452126 [FZD3], 143465665 [FZD4], 143468596 [FZD5_8], 143471123 [FZD9_10]) + 143461791 [LRP5_6].
- The complex of 143468622 [FZD1_7] group + 143461791 [LRP5_6] activates 143448975 [DVL].
- 143448975 [DVL] inhibits 143446573 [GSK3B].
- 143446573 [GSK3B] activates the complex of 143445415 [TSC2] + 143458664 [TBC1D7] by phosphorylation.
- 143468622 [FZD1_7] group binds 143461791 [LRP5_6].
- 143449092 [DEPTOR] inhibits 143468355 [MTOR].
- 143451208 [PTEN] inhibits Phosphatidylinositol-3,4,5-trisphosphate by phosphorylation.
- Phosphatidylinositol-3,4,5-trisphosphate activates 143446691 [PDPK1].
- 143446691 [PDPK1] activates 143447458 [AKT] by phosphorylation.
- 143447458 [AKT] activates 143463117 [IKBKA].
- 143447458 [AKT] inhibits 143450594 [AKT1S1] and the complex of 143445415 [TSC2] + 143458664 [TBC1D7] by phosphorylation.
- 143450594 [AKT1S1] inhibits 143465435 [RAPTOR] and 143468355 [MTOR].
- 143463117 [IKBKA] activates 143468355 [MTOR] by phosphorylation.
- 143468355 [MTOR] binds 143459263 [RICTOR].
- 143468355 [MTOR] activates 143461749 [PRKCA] by phosphorylation.
- 143459263 [RICTOR] binds 143464492 [MAPKAP1].
- 143451919 [INSR] activates 143459877 [GRB2].
- 143459877 [GRB2] activates 143462553 [SOS].
- 143462553 [SOS] activates 143465757 [KRAS]/143466193 [KRAS].
- 143465757 [KRAS]/143466193 [KRAS] activates 143448507 [BRAF].
- 143448507 [BRAF] activates 143449327 [MAP2K1] by phosphorylation.
- 143449327 [MAP2K1] activates 143465268 [ERK] by phosphorylation.
- 143465268 [ERK] activates 143465185 [RPS6KA] by phosphorylation.
- 143465268 [ERK] inhibits the complex of 143445415 [TSC2] + 143458664 [TBC1D7] by phosphorylation.
- 143465185 [RPS6KA] inhibits the complex of 143445415 [TSC2] + 143458664 [TBC1D7] by phosphorylation.
- 143449262 [PIK3CA_B_D]/143459341 [PIK3R1_2_3] activates Phosphatidylinositol-3,4,5-trisphosphate.
- 143449262 [PIK3CA_B_D]/143459341 [PIK3R1_2_3] activates 143468355 [MTOR] by phosphorylation.

## Genes
- 143465773: wingless-type MMTV integration site family, member 2 [K00182]
- 143459906: wingless-type MMTV integration site family, member 5 [K00444]
- 143468935: wingless-type MMTV integration site family, member 6 [K00445]
- 143449262: phosphatidylinositol 4,5-bisphosphate 3-kinase catalytic subunit beta isoform-like isoform X1 [K00922; EC 2.7.1.153]
- 143451208: phosphatidylinositol-3,4,5-trisphosphate 3-phosphatase and dual-specificity protein phosphatase PTEN [K01110; EC 3.1.3.16, 3.1.3.48, 3.1.3.67]
- 143469475: wingless-type MMTV integration site family, member 10 [K01357]
- 143452197: V-type H+-transporting ATPase subunit H [K02144]
- 143446750: V-type H+-transporting ATPase subunit A [K02145; EC 7.1.2.2]
- 143459754: V-type H+-transporting ATPase subunit B [K02147]
- 143452010: V-type H+-transporting ATPase subunit C [K02148]
- 143461666: V-type H+-transporting ATPase subunit D [K02149]
- 143445392: V-type H+-transporting ATPase subunit E [K02150]
- 143470525: V-type H+-transporting ATPase subunit F [K02151]
- 143469847: V-type H+-transporting ATPase subunit G [K02152]
- 143452126: frizzled 3 [K02329]
- 143448975: segment polarity protein dishevelled [K02353]
- 143465665: frizzled 4 [K02354]
- 143468596: frizzled 5/8 [K02375]
- 143468622: frizzled 1/7 [K02432]
- 143459341: phosphoinositide-3-kinase regulatory subunit alpha/beta/delta [K02649]
- 143461749: classical protein kinase C alpha type [K02677; EC 2.7.11.13]
- 143471123: frizzled 9/10 [K02842]
- 143468334: small subunit ribosomal protein S6e [K02991]
- 143461791: low density lipoprotein receptor-related protein 5/6 [K03068]
- 143446573: glycogen synthase kinase 3 beta [K03083; EC 2.7.11.26]
- 143462553: son of sevenless [K03099]
- 143459759: translation initiation factor 4B [K03258]
- 143460718: F-box and leucine-rich repeat protein 1 (S-phase kinase-associated protein 2) [K03875]
- 143459877: growth factor receptor-bound protein 2 [K04364]
- 143448507: B-Raf proto-oncogene serine/threonine-protein kinase [K04365; EC 2.7.11.1]
- 143449327: mitogen-activated protein kinase kinase 1 [K04368; EC 2.7.12.2]
- 143449784: ragulator complex protein LAMTOR3 [K04370]
- 143465268: mitogen-activated protein kinase 1/3 [K04371; EC 2.7.11.24]
- 143465185: ribosomal protein S6 kinase alpha-1/2/3/6 [K04373; EC 2.7.11.1]
- 143447458: RAC serine/threonine-protein kinase [K04456; EC 2.7.11.1]
- 143463117: inhibitor of nuclear factor kappa-B kinase subunit alpha [K04467; EC 2.7.11.10]
- 143451919: insulin receptor [K04527; EC 2.7.10.1]
- 143452075: ribosomal protein S6 kinase beta [K04688; EC 2.7.11.1]
- 143446691: 3-phosphoinositide-dependent protein kinase 1-like isoform X1 [K06276; EC 2.7.11.1]
- 143459434: solute carrier family 3, member 2 [K06519]
- 143452111: 5'-AMP-activated protein kinase, catalytic alpha subunit [K07198; EC 2.7.11.31]
- 143468355: serine/threonine-protein kinase mTOR [K07203; EC 2.7.11.1]
- 143465435: regulatory associated protein of mTOR [K07204]
- 143444335: eukaryotic translation initiation factor 4E binding protein 1 [K07205]
- 143445415: tuberous sclerosis 2 [K07207]
- 143461192: ras-related protein Rap-2b-like [K07208]
- 143470044: GTP-binding protein Rheb-like isoform X1 [K07208]
- 143465757: ras-related protein Rap-1-like [K07827]
- 143466193: ras-related protein Rap-1-like [K07827]
- 143451445: target of rapamycin complex subunit LST8 [K08266]
- 143459263: rapamycin-insensitive companion of mTOR [K08267]
- 143446051: serine/threonine-protein kinase ULK2 [K08269; EC 2.7.11.1]
- 143470276: STE20-related kinase adapter protein alpha [K08271]
- 143447160: CAP-Gly domain-containing linker protein 1 [K10421]
- 143451405: telomere length regulation protein [K11137]
- 143451906: solute carrier family 7 (L-type amino acid transporter), member 5 [K13780]
- 143464899: nucleoporin SEH1 [K14299]
- 143450388: phosphatidate phosphatase LPIN [K15728; EC 3.1.3.4]
- 143450594: proline-rich AKT1 substrate 1 [K16184]
- 143469636: Ras-related GTP-binding protein A/B [K16185]
- 143444355: Ras-related GTP-binding protein C/D [K16186]
- 143458664: TBC1 domain family member 7 [K20396]
- 143456525: ragulator complex protein LAMTOR1 [K20397]
- 143452105: ragulator complex protein LAMTOR2 [K20398]
- 143449092: DEP domain-containing mTOR-interacting protein [K20402]
- 143469994: TELO2-interacting protein 1 [K20403]
- 143445376: SEA/GATOR complex protein SEA1/DEPDC5 [K20404]
- 143459489: nitrogen permease regulator 2 [K20405]
- 143446856: nitrogen permease regulator 3 [K20406]
- 143470415: SEA/GATOR complex protein SEA4/MIOS [K20407]
- 143465715: SEA/GATOR complex protein SEA2/WDR24 [K20408]
- 143451408: SEA/GATOR complex protein SEA3/WDR59 [K20409]
- 143464492: target of rapamycin complex 2 subunit MAPKAP1/AVO1 [K20410]
